Organism: Quercus lobata
Source: MapMan bin assignment (PLAZA 5.0)

Transacting siRNA pathway (12):
- QL07p018587
- QL01p018552
- QL02p091637
- QL02p091725
- QL11p056147
- RDR6 (RNA-dependent RNA polymerase 6)
- RTL1 (RNAse THREE-like protein 1)
- QL05p067774
- QL12p008403
- QL02p091694
- LOC115983353 (SNF2 domain-containing protein CLASSY 3-like)
- QL02p091746

MiRNA pathway (29):
QL08p061292, QL08p012200, LOC115977000, LOC115968972, QL06p002269, LOC115979866, QL04p050672, LOC115988060, QL06p042523, QL08p061313, LOC115973274, HESO1, QL03p062820, QL08p061277, TGH, QL03p002401, LOC115960363, QL07p041002, QL08p047944, QL08p061261, QL05p015844, LOC115970035, QL01p020379, LOC115953990, LOC115971860,
LOC115955893, QL03p062207, AGO1, LOC115993931

MiRNA/siRNA methyltransferase (1):
LOC115989792

MapMan bin: RNA processing > mRNA silencing
Identifier: 16.9
Parent bin: RNA processing
Child terms with annotated genes: RNA processing > mRNA silencing > transacting siRNA pathway (12); RNA processing > mRNA silencing > miRNA pathway (29); RNA processing > mRNA silencing > miRNA/siRNA methyltransferase (HEN1) (1)
